Organism: Pseudopuniceibacterium antarcticum HQ09, genome GCF_014899185.1 (Alphaproteobacteria); 4 of 5 orthologous groups of one pathway present.

- XapA, Purine nucleoside phosphorylase (COG0005; EC 2.4.2.1): F3W81_RS00460 (WP_193081603.1, 272 aa), F3W81_RS10215 (WP_226941945.1, 287 aa)
- Apt, Adenine/guanine phosphoribosyltransferases (COG0503; EC 2.4.2.7): F3W81_RS03540 (WP_193082289.1, 217 aa), F3W81_RS10210 (WP_193083470.1, 176 aa)
- HptA, Hypoxanthine-guanine phosphoribosyltransferase (COG0634; EC 2.4.2.8): F3W81_RS03450 (WP_193082274.1, 180 aa)
- Hpt1, Hypoxanthine phosphoribosyltransferase (COG2236; EC  2.4.2.8;EC 2.4.2.22): F3W81_RS02965 (WP_193082187.1, 167 aa)
Not found in this genome: DeoD (COG0813)

Pathway or system: Purine salvage.
